AGORA2 Olsenella profusa F019501: Glyoxylate and dicarboxylate metabolism
Organism: Olsenella profusa F019501
8 reactions and 7 genes.
Reactions are grouped by the subsystem they have in other AGORA2 strains.

- CO2 + glycolaldehyde → H+ + 3-hydroxypyruvate in the cytoplasm. Glycoaldehyde:CO2 ligase (EC 4.1.1.40), encoded by g.207382.CDS.1663. MetaNetX MNXR3013.
- 2-phosphonatoglycolate(3-) + H2O → glycolate + phosphate in the cytoplasm. Phosphoglycolate Phosphatase (EC 3.1.3.18), encoded by g.207382.CDS.803 or g.207382.CDS.1610. MetaNetX MNXR4193.
- H+ + L-tartrate ⇌ CO2 + D-glycerate in the cytoplasm. (R,R)-tartrate carboxy-lyase (D-glycerate-forming) (EC 4.1.1.73), encoded by g.207382.CDS.2185 and g.207382.CDS.2185. MetaNetX MNXR93735.
- ATP + D-glycerate → D-Glycerate 2-phosphate + ADP + H+ in the cytoplasm. Glycerate Kinase (EC 2.7.1.165, 2.7.1.31), encoded by g.207382.CDS.2281. KEGG R08572; MetaNetX MNXR100329.
- 2-Hydroxy-3-oxopropanoate + H+ + NADPH ⇌ D-glycerate + NADP+ in the cytoplasm. tartronate semialdehyde reductase, NADP (EC 1.1.1.60), encoded by g.207382.CDS.1655 or g.207382.CDS.412 or g.207382.CDS.412 or g.207382.CDS.1655. MetaNetX MNXR6034.
- NAD+ + L-tartrate ⇌ H+ + NADH + Oxaloglycolate in the cytoplasm. tartrate dehydrogenase (EC 1.1.1.93), encoded by (g.207382.CDS.2185 and g.207382.CDS.2185) or g.207382.CDS.2185. MetaNetX MNXR93883.
- NAD+ + meso-Tartrate ⇌ H+ + NADH + Oxaloglycolate in the cytoplasm. meso-Tartaric acid:NAD+ oxidoreductase (EC 1.1.1.93), encoded by (g.207382.CDS.2185 and g.207382.CDS.2185) or g.207382.CDS.2185. MetaNetX MNXR7120.
- 2-Hydroxy-3-oxopropanoate + H+ + NADH → D-glycerate + NAD+ in the cytoplasm. tartronate semialdehyde reductase irreversible, encoded by g.207382.CDS.1655 or g.207382.CDS.412 or g.207382.CDS.412 or g.207382.CDS.1655.

Genes: g.207382.CDS.1663, g.207382.CDS.2281, g.207382.CDS.803, g.207382.CDS.1610, g.207382.CDS.2185, g.207382.CDS.1655, g.207382.CDS.412